Organism: Candidatus Cryosericum odellii. Proteins placed by automatic annotation (unreviewed entries).

Member: dTDP-4-dehydrorhamnose 3,5-epimerase (EC 5.1.3.13). Genes: rfbC (SMC6_07820, A0A398D0W1), rfbC (SMC6_07730, A0A398D343)
  dTDP-4-dehydro-6-deoxy-alpha-D-glucose = dTDP-4-dehydro-beta-L-rhamnose [RHEA:16969]
Member: dTDP-4-dehydrorhamnose reductase (EC 1.1.1.133). Genes: SMC6_07815 (A0A398D315), rfbD (SMC6_07725, A0A398D432), SMC6_02435 (A0A398D831), rfbD (SMC6_02430, A0A398DN58)
  dTDP-beta-L-rhamnose + NADP(+) = dTDP-4-dehydro-beta-L-rhamnose + NADPH + H(+) [RHEA:21796]

Pathway: dTDP-L-rhamnose biosynthesis (carbohydrate biosynthesis) in Candidatus Cryosericum odellii.
